A KEGG organism pathway
Organism: Streptomyces alboflavus (Prokaryotes > Bacteria > Actinomycetota > Streptomyces)
Genes are placed on KEGG's reference pathway by orthology. The organism may not use every step.

Reactions
* 2-Oxo-3-hydroxy-4-phosphobutanoate <=> O-Phospho-4-hydroxy-L-threonine. O-Phospho-4-hydroxy-L-threonine + 2-Oxoglutarate <=> 2-Oxo-3-hydroxy-4-phosphobutanoate + L-Glutamate (R05085, EC 2.6.1.52). Catalysed by phosphoserine aminotransferase: serC (SMD44_03766).
* Pyridoxine phosphate => Pyridoxal phosphate. Pyridoxine phosphate + Oxygen <=> Hydrogen peroxide + Pyridoxal phosphate (R00278, EC 1.4.3.5). Catalysed by pyridoxamine 5'-phosphate oxidase: pdxH (SMD44_03695), pdxH (SMD44_03749).
* D-Ribose 5-phosphate + D-Glyceraldehyde 3-phosphate + L-Glutamine => Pyridoxal phosphate. D-Ribose 5-phosphate + D-Glyceraldehyde 3-phosphate + L-Glutamine <=> Pyridoxal phosphate + L-Glutamate + 3 H2O + Orthophosphate (R10089, EC 4.3.3.6). Catalysed by pyridoxal 5'-phosphate synthase pdxS subunit: pdxS (SMD44_01562); pyridoxal 5'-phosphate synthase pdxT subunit: pdxT (SMD44_01561).
* O-Phospho-4-hydroxy-L-threonine => 4-Hydroxy-L-threonine. O-Phospho-4-hydroxy-L-threonine + H2O <=> 4-Hydroxy-L-threonine + Orthophosphate (R05086, EC 4.2.3.1). Catalysed by threonine synthase: thrC (SMD44_03024), thrC (SMD44_03860), thrC (SMD44_05900), thrC (SMD44_08860).
* Pyridoxine <=> Pyridoxal. Pyridoxine + NADP+ <=> Pyridoxal + NADPH + H+ (R01708, EC 1.1.1.65). Catalysed by pyridoxine 4-dehydrogenase: SMD44_00597, SMD44_06861, SMD44_p20047.
* Pyridoxine <=> Pyridoxal. Pyridoxine + Oxygen <=> Pyridoxal + Hydrogen peroxide (R01711, EC 1.4.3.5). Catalysed by pyridoxamine 5'-phosphate oxidase: pdxH.
* Pyridoxamine phosphate => Pyridoxal phosphate. Pyridoxamine phosphate + H2O + Oxygen <=> Pyridoxal phosphate + Ammonia + Hydrogen peroxide (R00277, EC 1.4.3.5). Catalysed by pyridoxamine 5'-phosphate oxidase: pdxH.
* Pyridoxamine <=> Pyridoxal. Pyridoxamine + H2O + Oxygen <=> Pyridoxal + Ammonia + Hydrogen peroxide (R01710, EC 1.4.3.5). Catalysed by pyridoxamine 5'-phosphate oxidase: pdxH.

The pathway described above: Vitamin B6 metabolism - Streptomyces alboflavus
KEGG pathway salf00750
Class: Metabolism > Metabolism of cofactors and vitamins

Modules complete in this genome
* Pyridoxal phosphate biosynthesis, R5P + glyceraldehyde-3P + glutamine => pyridoxal-P (M00916)
